Oxidative phosphorylation in Desmospora activa DSM 45169

Class: Energy metabolism. Proteins placed by automatic annotation (unreviewed entries).

Member: cytochrome-c oxidase (EC 7.1.1.9). Genes: C8J48_2755 (A0A2T4Z3H6), C8J48_2763 (A0A2T4Z3I1)
  4 Fe(II)-[cytochrome c] + O2 + 8 H(+)(in) = 4 Fe(III)-[cytochrome c] + 2 H2O + 4 H(+)(out) [RHEA:11436]
